Organism: Pseudazoarcus pumilus. Proteins placed by automatic annotation (unreviewed entries).

Sub-pathway: pyridoxal 5'-phosphate from pyridoxine 5'-phosphate
Step 1 of 1: pyridoxal 5'-phosphate synthase (EC 1.4.3.5). Genes: pdxH (C0099_14400, A0A2I6S9U1)
  pyridoxine 5'-phosphate + O2 = pyridoxal 5'-phosphate + H2O2 [RHEA:15149]
  pyridoxamine 5'-phosphate + O2 + H2O = pyridoxal 5'-phosphate + H2O2 + NH4(+) [RHEA:15817]

Pathway: pyridoxal 5'-phosphate salvage (cofactor metabolism) in Pseudazoarcus pumilus.
